# Redox homeostasis > thiol-based redox regulation > thioredoxin reductase activities > ferredoxin-dependent thioredoxin reductase (FTR) complex

Organism: Brassica rapa
Source: MapMan bin assignment (PLAZA 5.0)

Redox homeostasis > thiol-based redox regulation > thioredoxin reductase activities > ferredoxin-dependent thioredoxin reductase (FTR) complex > subunit alpha (3):
BraA02t09045Z, BraA03t09731Z, BraA06t26372Z

Redox homeostasis > thiol-based redox regulation > thioredoxin reductase activities > ferredoxin-dependent thioredoxin reductase (FTR) complex > subunit beta (1):
BraA04t16958Z

Identifier: 10.4.1.2
Parent bin: Redox homeostasis > thiol-based redox regulation > thioredoxin reductase activities
Child terms with annotated genes: Redox homeostasis > thiol-based redox regulation > thioredoxin reductase activities > ferredoxin-dependent thioredoxin reductase (FTR) complex > subunit alpha (3); Redox homeostasis > thiol-based redox regulation > thioredoxin reductase activities > ferredoxin-dependent thioredoxin reductase (FTR) complex > subunit beta (1)
